A KEGG organism pathway
Organism: Ochotona curzoniae (black-lipped pika) (Eukaryotes > Animals > Mammals > Lagomorpha)
Derived from the reference map by orthology, which does not show that the pathway is active here.

[Interactions and regulation (reference wiring, genes placed by orthology)]
- EGF activates EGFR group (EGFR, PDGFRA, PDGFRB, KIT, INSR).
- EGFR group activates GRB2, SHC1 group (SHC1, SHC2, SHC3, SHC4), GAB1/GAB2, PTPN11 and PIK3CD group (PIK3CD, PIK3CA, PIK3CB, PIK3R1, PIK3R2, 121154758 [PIK3R1_2_3]).
- SHC1 group activates SOS2/SOS1.
- SOS2/SOS1 activates HRAS group (HRAS, KRAS, NRAS, MRAS, RRAS, RRAS2).
- HRAS group activates RALGDS.
- RALGDS activates RALA/RALB.
- RALA/RALB activates PLD2/PLD1.
- PLD2/PLD1 activates Phosphatidate.
- Phosphatidate activates MTOR, SPHK2/SPHK1, RAF1 and PIP5K1B/PIP5K1C/PIP5K1A.
- RAF1 activates MAP2K1/MAP2K2 by phosphorylation.
- MAP2K1/MAP2K2 activates MAPK3/MAPK1 by phosphorylation.
- SPHK2/SPHK1 activates Sphingosine 1-phosphate.
- PIP5K1B/PIP5K1C/PIP5K1A activates 1-Phosphatidyl-D-myo-inositol 4,5-bisphosphate.
- 1-Phosphatidyl-D-myo-inositol 4,5-bisphosphate activates PLD2/PLD1.
- GRB2 activates SOS2/SOS1.
- PTPN11 activates SOS2/SOS1.
- GAB1/GAB2 activates SOS2/SOS1.
- PIK3CD group activates Phosphatidylinositol-3,4,5-trisphosphate.
- Phosphatidylinositol-3,4,5-trisphosphate activates AKT3/AKT1/AKT2, ARF1 group (ARF1, ARF6, 121148068 [ARF1_2], 121152974 [ARF1_2], 121162332 [ARF1_2], 121168556 [ARF1_2]) and RHOA/121150479 [RHOA].
- AKT3/AKT1/AKT2 inhibits TSC1 by phosphorylation.
- TSC1 inhibits RHEB.
- RHEB activates MTOR.
- RHOA/121150479 [RHOA] activates PLD2/PLD1.
- ARF1 group activates PLD2/PLD1.
- PDGFA group (PDGFA, PDGFB, PDGFC, PDGFD) activates EGFR group.
- KITLG activates EGFR group.
- INS activates EGFR group.
- PLCG1/PLCG2 activates D-myo-Inositol 1,4,5-trisphosphate and Diacylglycerol.
- Diacylglycerol activates PRKCA.
- PRKCA activates PLD2/PLD1.
- F2 activates AGTR1 group (AGTR1, F2R, GRM2, GRM3, GRM4, GRM5, GRM6, GRM7, GRM8, AVPR1A, AVPR1B, AVPR2, LPAR1, LPAR2, LPAR3, LPAR4, LPAR5, LPAR6, PTGFR, CXCR2, 121167651 [LPAR1], 121160578 [CXCR1]).
- AGTR1 group indirectly activates PLCB2 group (PLCB2, PLCB3, PLCB1, PLCB4).
- AGTR1 group activates GNA12, GNA13 and GNAS/121161676 [GNAS].
- GNA12 activates PTK2B.
- PTK2B activates RHOA/121150479 [RHOA].
- PLCB2 group activates Diacylglycerol.
- GNAS/121161676 [GNAS] activates ADCY1 group (ADCY1, ADCY2, ADCY3, ADCY4, ADCY5, ADCY6, ADCY7, ADCY8, ADCY9, 121167840 [ADCY9]).
- ADCY1 group activates 3',5'-Cyclic AMP.
- 3',5'-Cyclic AMP activates RAPGEF3/RAPGEF4.
- RAPGEF3/RAPGEF4 activates RRAS/RRAS2.
- RRAS/RRAS2 activates PLD2/PLD1.
- GNA13 activates PIK3CG/PIK3R6/PIK3R5.
- PIK3CG/PIK3R6/PIK3R5 activates Phosphatidylinositol-3,4,5-trisphosphate.
- Phosphatidylinositol-3,4,5-trisphosphate activates CYTH2 group (CYTH2, CYTH4, CYTH1, CYTH3).
- CYTH2 group activates 121148068 [ARF1_2] group (ARF1, 121148068 [ARF1_2], 121152974 [ARF1_2], 121162332 [ARF1_2], 121168556 [ARF1_2]).
- 121148068 [ARF1_2] group activates PLD2/PLD1.
- AGT activates AGTR1 group.
- FCER1A/MS4A2/FCER1G activates FYN and SYK.
- FYN activates GAB2 by phosphorylation.
- GAB2 activates PIK3CD group.
- SYK activates GAB2 by phosphorylation.
- AVP activates AGTR1 group.
- Prostaglandin F2alpha activates AGTR1 group.
- 1-Acyl-sn-glycerol 3-phosphate activates AGTR1 group.
- L-Glutamate activates AGTR1 group.
- CXCL8 activates AGTR1 group.

[Genes]
- PIP5K1B (121155730): (RefSeq) phosphatidylinositol 4-phosphate 5-kinase type-1 beta isoform X1 [K00889; EC 2.7.1.68]
- PIP5K1C (121163164): (RefSeq) phosphatidylinositol 4-phosphate 5-kinase type-1 gamma isoform X1 [K00889; EC 2.7.1.68]
- PIP5K1A (121168822): (RefSeq) phosphatidylinositol 4-phosphate 5-kinase type-1 alpha isoform X1 [K00889; EC 2.7.1.68]
- DGKB (121145647): diacylglycerol kinase (ATP) [K00901; EC 2.7.1.107]
- DGKD (121151111): diacylglycerol kinase (ATP) [K00901; EC 2.7.1.107]
- DGKZ (121156449): diacylglycerol kinase (ATP) [K00901; EC 2.7.1.107]
- DGKA (121159007): diacylglycerol kinase (ATP) [K00901; EC 2.7.1.107]
- DGKH (121163666): diacylglycerol kinase (ATP) [K00901; EC 2.7.1.107]
- DGKE (121169868): diacylglycerol kinase (ATP) [K00901; EC 2.7.1.107]
- DGKK (121170405): diacylglycerol kinase (ATP) [K00901; EC 2.7.1.107]
- DGKI (121170748): diacylglycerol kinase (ATP) [K00901; EC 2.7.1.107]
- DGKG (121171173): diacylglycerol kinase (ATP) [K00901; EC 2.7.1.107]
- PIK3CD (121161475): phosphatidylinositol 4,5-bisphosphate 3-kinase catalytic subunit delta isoform isoform X1 [K00922; EC 2.7.1.153]
- PIK3CA (121171187): phosphatidylinositol 4,5-bisphosphate 3-kinase catalytic subunit alpha isoform isoform X1 [K00922; EC 2.7.1.153]
- PIK3CB (121172364): phosphatidylinositol 4,5-bisphosphate 3-kinase catalytic subunit beta isoform [K00922; EC 2.7.1.153]
- PLPP1 (121154538): phospholipid phosphatase [K01080; EC 3.1.3.4, 3.1.3.113, 3.1.3.114, 3.1.3.115]
- PLPP3 (121155251): phospholipid phosphatase [K01080; EC 3.1.3.4, 3.1.3.113, 3.1.3.114, 3.1.3.115]
- PLPP2 (121163049): phospholipid phosphatase [K01080; EC 3.1.3.4, 3.1.3.113, 3.1.3.114, 3.1.3.115]
- PLD2 (121170172): (RefSeq) phospholipase D2 [K01115; EC 3.1.4.4]
- PLD1 (121171291): (RefSeq) phospholipase D1 isoform X1 [K01115; EC 3.1.4.4]
- PLCG1 (121157332): (RefSeq) 1-phosphatidylinositol 4,5-bisphosphate phosphodiesterase gamma-1 isoform X1 [K01116; EC 3.1.4.11]
- F2 (121156558): (RefSeq) prothrombin isoform X1 [K01313; EC 3.4.21.5]
- DNM1 (121144695): (RefSeq) dynamin-1 isoform X1 [K01528; EC 3.6.5.5]
- DNM3 (121159281): (RefSeq) dynamin-3 isoform X1 [K01528; EC 3.6.5.5]
- 121154758: phosphatidylinositol 3-kinase regulatory subunit gamma isoform X1 [K02649]
- PIK3R1 (121155633): phosphatidylinositol 3-kinase regulatory subunit alpha isoform X1 [K02649]
- PIK3R2 (121163290): phosphatidylinositol 3-kinase regulatory subunit beta [K02649]
- PRKCA (121162506): (RefSeq) protein kinase C alpha type isoform X1 [K02677; EC 2.7.11.13]
- HRAS (121150013): GTPase HRas isoform X1 [K02833]
- SOS2 (121149186): son of sevenless homolog 2 isoform X1 [K03099]
- SOS1 (121164831): son of sevenless homolog 1 isoform X1 [K03099]
- F2R (121160278): coagulation factor II (thrombin) receptor [K03914]
- AGTR1 (121152731): (RefSeq) type-1 angiotensin II receptor [K04166]
- 121160578: C-X-C chemokine receptor type 1-like [K04175]
- AVPR1A (121162887): arginine vasopressin receptor 1A [K04226]
- AVPR1B (121159852): arginine vasopressin receptor 1B [K04227]
- AVPR2 (121152502): arginine vasopressin receptor 2 [K04228]
- PTGFR (121160992): prostaglandin F receptor [K04262]
- LPAR6 (121163699): lysophosphatidic acid receptor 6 [K04273]
- LPAR4 (121169360): lysophosphatidic acid receptor 4 [K04275]
- LPAR1 (121144860): lysophosphatidic acid receptor 1 [K04289]
- 121167651: lysophosphatidic acid receptor 1 [K04289]
- LPAR2 (121160501): lysophosphatidic acid receptor 2 [K04291]
- LPAR3 (121160999): lysophosphatidic acid receptor 3 [K04294]
- GNA12 (121162806): (RefSeq) guanine nucleotide-binding protein subunit alpha-12 isoform X1 [K04346]
- RAPGEF4 (121150667): (RefSeq) rap guanine nucleotide exchange factor 4 isoform X1 [K04351]
- EGF (121147500): pro-epidermal growth factor [K04357]
- PDGFA (121162743): platelet-derived growth factor subunit A isoform X1 [K04359]
- EGFR (121145630): epidermal growth factor receptor isoform X1 [K04361; EC 2.7.10.1]
- PDGFRA (121147270): platelet-derived growth factor receptor alpha [K04363; EC 2.7.10.1]
- GRB2 (121162574): growth factor receptor-bound protein 2 [K04364]
- RAF1 (121166118): RAF proto-oncogene serine/threonine-protein kinase isoform X1 [K04366; EC 2.7.11.1]
- MAP2K1 (121149359): mitogen-activated protein kinase kinase 1 [K04368; EC 2.7.12.2]
- MAP2K2 (121163235): mitogen-activated protein kinase kinase 2 [K04369; EC 2.7.12.2]
- MAPK3 (121151568): (RefSeq) mitogen-activated protein kinase 3 [K04371; EC 2.7.11.24]
- MAPK1 (121171962): (RefSeq) mitogen-activated protein kinase 1 isoform X1 [K04371; EC 2.7.11.24]
- AKT3 (121148020): RAC-gamma serine/threonine-protein kinase [K04456; EC 2.7.11.1]
- AKT1 (121152823): RAC-alpha serine/threonine-protein kinase isoform X1 [K04456; EC 2.7.11.1]
- AKT2 (121153647): RAC-beta serine/threonine-protein kinase isoform X1 [K04456; EC 2.7.11.1]
- 121150479: transforming protein RhoA-like isoform X1 [K04513]
- RHOA (121165704): (RefSeq) transforming protein RhoA isoform X1 [K04513]
- INS (121150300): insulin [K04526]
- INSR (121163108): (RefSeq) insulin receptor isoform X1 [K04527; EC 2.7.10.1]
- GRM5 (121145252): metabotropic glutamate receptor 5 [K04604]
- GRM2 (121166007): metabotropic glutamate receptor 2 [K04605]
- GRM3 (121145686): metabotropic glutamate receptor 3 [K04606]
- GRM4 (121158261): metabotropic glutamate receptor 4 [K04607]
- GRM6 (121166131): metabotropic glutamate receptor 6 [K04608]
- GRM7 (121166071): metabotropic glutamate receptor 7 [K04609]
- GRM8 (121170731): metabotropic glutamate receptor 8 [K04610]
- GNAS (121161675): (RefSeq) guanine nucleotide-binding protein G(s) subunit alpha isoforms XLas isoform X1 [K04632]
- 121161676: neuroendocrine secretory protein 55-like [K04632]
- GNA13 (121162510): (RefSeq) guanine nucleotide-binding protein subunit alpha-13 isoform X1 [K04639]
- SPHK2 (121154845): sphingosine kinase [K04718; EC 2.7.1.91]
- SPHK1 (121162549): sphingosine kinase [K04718; EC 2.7.1.91]
- CXCR2 (121160577): (RefSeq) C-X-C chemokine receptor type 2 [K05050]
- PDGFRB (121154145): platelet-derived growth factor receptor beta isoform X1 [K05089; EC 2.7.10.1]
- KIT (121147271): (RefSeq) mast/stem cell growth factor receptor Kit [K05091; EC 2.7.10.1]
- AVP (121157150): arginine vasopressin [K05242]
- PDGFC (121150421): platelet derived growth factor C/D [K05450]
- PDGFD (121154272): platelet derived growth factor C/D [K05450]
- KITLG (121162548): KIT ligand [K05461]
- FYN (121158826): (RefSeq) tyrosine-protein kinase Fyn isoform X1 [K05703; EC 2.7.10.2]
- SYK (121172419): spleen tyrosine kinase [K05855; EC 2.7.10.2]
- PLCB2 (121148559): (RefSeq) 1-phosphatidylinositol 4,5-bisphosphate phosphodiesterase beta-2 isoform X1 [K05858; EC 3.1.4.11]
- PLCB3 (121150217): (RefSeq) 1-phosphatidylinositol 4,5-bisphosphate phosphodiesterase beta-3 isoform X1 [K05858; EC 3.1.4.11]
- PLCB1 (121157016): (RefSeq) 1-phosphatidylinositol 4,5-bisphosphate phosphodiesterase beta-1 isoform X1 [K05858; EC 3.1.4.11]
- PLCB4 (121157174): (RefSeq) 1-phosphatidylinositol 4,5-bisphosphate phosphodiesterase beta-4 isoform X1 [K05858; EC 3.1.4.11]
- PLCG2 (121157882): (RefSeq) 1-phosphatidylinositol 4,5-bisphosphate phosphodiesterase gamma-2 isoform X1 [K05859; EC 3.1.4.11]
- PTK2B (121146847): focal adhesion kinase 2 [K05871; EC 2.7.10.2]
- SHC1 (121168405): SHC-transforming protein 1 [K06279]
- MTOR (121161492): serine/threonine-protein kinase mTOR [K07203; EC 2.7.11.1]
- TSC1 (121172442): tuberous sclerosis 1 [K07206]
- RHEB (121170729): Ras homolog enriched in brain [K07208]
- PTPN11 (121160858): tyrosine-protein phosphatase non-receptor type 11 isoform X1 [K07293; EC 3.1.3.48]
- KRAS (121161136): (RefSeq) GTPase KRas isoform X1 [K07827]
- NRAS (121168598): (RefSeq) GTPase NRas [K07828]
- RRAS (121154894): Ras-related protein R-Ras [K07829]
- RRAS2 (121162208): (RefSeq) ras-related protein R-Ras2 isoform X1 [K07830]
- MRAS (121172433): Ras-related protein M-Ras [K07831]
- RALA (121145920): (RefSeq) ras-related protein Ral-A [K07834]
- RALB (121155684): (RefSeq) ras-related protein Ral-B [K07835]
- 121148068: ADP-ribosylation factor 2 [K07937]
- ARF1 (121151823): (RefSeq) ADP-ribosylation factor 1 [K07937]
- 121152974: ADP-ribosylation factor 1-like [K07937]
- 121162332: ADP-ribosylation factor 2-like [K07937]
- 121168556: ADP-ribosylation factor 1 [K07937]
- ARF6 (121148615): (RefSeq) ADP-ribosylation factor 6 [K07941]
- FCER1G (121171473): (RefSeq) high affinity immunoglobulin epsilon receptor subunit gamma [K07983]
- RAPGEF3 (121155522): Rap guanine nucleotide exchange factor 3 [K08014]
- ADCY1 (121145781): adenylate cyclase 1 [K08041; EC 4.6.1.1]
- ADCY2 (121154425): adenylate cyclase 2 [K08042; EC 4.6.1.1]
- ADCY3 (121164722): adenylate cyclase 3 [K08043; EC 4.6.1.1]
- ADCY4 (121148746): adenylate cyclase 4 [K08044; EC 4.6.1.1]
- ADCY5 (121171163): adenylate cyclase 5 [K08045; EC 4.6.1.1]
- ADCY6 (121155232): adenylate cyclase 6 [K08046; EC 4.6.1.1]
- ADCY7 (121158099): adenylate cyclase 7 [K08047; EC 4.6.1.1]
- ADCY8 (121155949): adenylate cyclase 8 [K08048; EC 4.6.1.1]
- ADCY9 (121151714): adenylate cyclase 9 [K08049; EC 4.6.1.1]
- 121167840: adenylate cyclase 9 [K08049; EC 4.6.1.1]
- FCER1A (121171595): high affinity immunoglobulin epsilon receptor subunit alpha [K08089]
- MS4A2 (121172224): high affinity immunoglobulin epsilon receptor subunit beta [K08090]
- GAB2 (121145337): GRB2-associated-binding protein 2 [K08091]
- LPAR5 (121155454): lysophosphatidic acid receptor 5 [K08390]
- RALGDS (121172499): ral guanine nucleotide dissociation stimulator [K08732]
- GAB1 (121147579): GRB2-associated-binding protein 1 [K09593]
- AGT (121148034): angiotensinogen [K09821]
- CXCL8 (121147030): interleukin 8 [K10030]
- AGPAT2 (121144762): lysophosphatidate acyltransferase [K13509; EC 2.3.1.51]
- AGPAT1 (121161794): lysophosphatidate acyltransferase [K13509; EC 2.3.1.51]
- AGPAT4 (121146125): lysophosphatidic acid acyltransferase / lysophosphatidylinositol acyltransferase [K13523; EC 2.3.1.51, 2.3.1.-]
- AGPAT3 (121160688): lysophosphatidic acid acyltransferase / lysophosphatidylinositol acyltransferase [K13523; EC 2.3.1.51, 2.3.1.-]
- PLA2G4D (121148387): cytosolic phospholipase A2 [K16342; EC 3.1.1.4]
- 121148749: cytosolic phospholipase A2 [K16342; EC 3.1.1.4]
- PLA2G4E (121149165): cytosolic phospholipase A2 [K16342; EC 3.1.1.4]
- PLA2G4F (121149205): cytosolic phospholipase A2 [K16342; EC 3.1.1.4]
- PLA2G4C (121154837): cytosolic phospholipase A2 [K16342; EC 3.1.1.4]
- PLA2G4A (121159915): cytosolic phospholipase A2 [K16342; EC 3.1.1.4]
- 121168189: cytosolic phospholipase A2 [K16342; EC 3.1.1.4]
- 121168193: cytosolic phospholipase A2 [K16342; EC 3.1.1.4]
- 121168201: cytosolic phospholipase A2 [K16342; EC 3.1.1.4]
- 121168202: cytosolic phospholipase A2 [K16342; EC 3.1.1.4]
- PDGFB (121160477): platelet-derived growth factor subunit B [K17386]
- SHC2 (121163051): SHC-transforming protein 2 [K17447]
- SHC3 (121144985): SHC-transforming protein 3 [K17448]
- SHC4 (121148955): SHC-transforming protein 4 [K17449]
- CYTH2 (121154844): (RefSeq) cytohesin-2 isoform X1 [K18441]
- CYTH4 (121160088): (RefSeq) cytohesin-4 [K18441]
- CYTH1 (121162655): (RefSeq) cytohesin-1 isoform X1 [K18441]
- CYTH3 (121162775): (RefSeq) cytohesin-3 isoform X1 [K18441]
- AGPAT5 (121147547): lysophosphatidiate acyltransferase [K19007; EC 2.3.1.51]
- PIK3CG (121171006): (RefSeq) phosphatidylinositol 4,5-bisphosphate 3-kinase catalytic subunit gamma isoform isoform X1 [K21289; EC 2.7.1.153]
- PIK3R6 (121169693): (RefSeq) phosphoinositide 3-kinase regulatory subunit 6 isoform X1 [K21290]
- PIK3R5 (121170348): (RefSeq) phosphoinositide 3-kinase regulatory subunit 5 isoform X1 [K21290]
- DNM2 (121160475): (RefSeq) dynamin-2 isoform X1 [K23484; EC 3.6.5.5]

The pathway described above: Phospholipase D signaling pathway - Ochotona curzoniae (black-lipped pika)
KEGG pathway ocz04072
Class: Environmental Information Processing > Signal transduction
